UDP-alpha-D-xylose biosynthesis in Kribbella voronezhensis

Class: Nucleotide-sugar biosynthesis. Proteins placed by automatic annotation (unreviewed entries).

Other members. Genes: EV138_6326 (A0A4R7SWX6), EV138_6654 (A0A4V3FIX9)
